Steroid biosynthesis in Emberiza fucata

Class: Lipid metabolism. Proteins placed by automatic annotation (unreviewed entries).

Other members. Genes: Cyp17a1 (EMBFUC_R13149, A0A7K4V0R4)
